ubiquinol-6 biosynthesis from 4-aminobenzoate (yeast) in Penicillium carneum
Subsystem of Pcarneum (Penicillium-GEMs), a genome-scale metabolic model of Penicillium carneum. It holds 5 reactions and 4 genes.
The model file names no subsystems; reactions are grouped by the subsystem or pathway that their identifiers have in BiGG, VMH, KEGG or MetaCyc, so a group may be only a fragment of its pathway.

- ALL-TRANS-HEXAPRENYL-DIPHOSPHATE_CCO-CYTOSOL + 4-aminobenzoate -> diphosphate + 3-hexaprenyl-4-aminobenzoate in the CCO-CYTOSOL. p-aminobenzoate:hexaprenyldiphosphate heaxaprenyltransferase, encoded by PcarLCP05634S0141-2g03573.
- 3-hexaprenyl-4-aminobenzoate + oxygen + H+ + NADPH -> 3-hexaprenyl-4-amino-5-hydroxybenzoate + H2O + NADP+ in the CCO-CYTOSOL. 3-h3exaprenyl-4-aminobenzoate hydroxylase, encoded by PcarLCP05634S1121-2g10959.
- 2-HEXAPRENYL-6-METHOXY-14-BENZOQUINOL_CCO-CYTOSOL + S-adenosyl-L-methionine -> 2-HEXAPRENYL-3-METHYL-6-METHOXY-14-BENZ_CCO-CYTOSOL + S-adenosyl-L-homocysteine in the CCO-CYTOSOL. no name RXN3O-54, encoded by unknown gene.
- 2-HEXAPRENYL-3-METHYL-6-METHOXY-14-BENZ_CCO-CYTOSOL + NADPH + oxygen -> H2O + NADP+ + 2-HEXAPRENYL-3-METHYL-5-HYDROXY-6-METHOX_CCO-CYTOSOL in the CCO-CYTOSOL. no name ENZRXN-14642, encoded by PcarLCP05634S0194-1g04428.
- S-adenosyl-L-methionine + 2-HEXAPRENYL-3-METHYL-5-HYDROXY-6-METHOX_CCO-CYTOSOL -> S-adenosyl-L-homocysteine + UBIQUINOL-30_CCO-CYTOSOL + H+ in the CCO-CYTOSOL. 3-demethylubiquinol-6 3-O-methyltransferase, encoded by PcarLCP05634S0255-2g05274.